Alpha-ribazole biosynthesis in Thermocatellispora tengchongensis

Class: Nucleoside biosynthesis. Proteins placed by automatic annotation (unreviewed entries).

Sub-pathway: alpha-ribazole from 5,6-dimethylbenzimidazole
Step 1 of 2: nicotinate-nucleotide--dimethylbenzimidazole phosphoribosyltransferase (EC 2.4.2.21). Genes: cobT (HNP84_006106, A0A840PBI1)
  5,6-dimethylbenzimidazole + nicotinate beta-D-ribonucleotide = alpha-ribazole 5'-phosphate + nicotinate + H(+) [RHEA:11196]
